Pathway: Glyoxylate and dicarboxylate metabolism - Constantimarinum furrinae
KEGG pathway alti00630
Organism: Constantimarinum furrinae (Prokaryotes > Bacteria > Bacteroidota > Constantimarinum)
Derived from the reference map by orthology, which does not show that the pathway is active here.
Only part of this genome's gene assignments is listed here.
Class: Metabolism > Carbohydrate metabolism

Glyoxylate cycle (module M00012, partly present):
Step 1: Acetyl-CoA + Oxaloacetate <=> Citrate. Citrate + CoA <=> Acetyl-CoA + H2O + Oxaloacetate (R00351, EC 2.3.3.1). Catalysed by citrate synthase: ALE3EI_1505.
Step 2: Citrate <=> cis-Aconitate. Citrate <=> cis-Aconitate + H2O (R01325, EC 4.2.1.3). Catalysed by aconitate hydratase: ALE3EI_0052.
Step 3: cis-Aconitate <=> Isocitrate. Isocitrate <=> cis-Aconitate + H2O (R01900, EC 4.2.1.3). Catalysed by aconitate hydratase: ALE3EI_0052.
Step 4: Isocitrate => Glyoxylate. Reaction R00479.
Step 5: Acetyl-CoA + Glyoxylate => (S)-Malate. Reaction R00472 or R00473 then R10612.
Step 6: (S)-Malate <=> Oxaloacetate. (S)-Malate + NAD+ <=> Oxaloacetate + NADH + H+ (R00342, EC 1.1.1.37). Catalysed by malate dehydrogenase: ALE3EI_1553.

Propanoyl-CoA metabolism, propanoyl-CoA => succinyl-CoA (module M00741, partly present):
Step 1: Propanoyl-CoA => (S)-Methylmalonyl-CoA. Reaction R01859.
Step 2: (S)-Methylmalonyl-CoA => (R)-Methylmalonyl-CoA. (R)-Methylmalonyl-CoA <=> (S)-Methylmalonyl-CoA (R02765, EC 5.1.99.1). Catalysed by methylmalonyl-CoA/ethylmalonyl-CoA epimerase: ALE3EI_0953.
Step 3: (R)-Methylmalonyl-CoA <=> Succinyl-CoA (R00833, EC 5.4.99.2). Catalysed by methylmalonyl-CoA mutase: ALE3EI_1865.

Further reactions:
* (2S)-Ethylmalonyl-CoA <=> (2R)-Ethylmalonyl-CoA (R09979, EC 5.1.99.1). Catalysed by methylmalonyl-CoA/ethylmalonyl-CoA epimerase: ALE3EI_0953.
* Glycine => Ammonia. Glycine + Tetrahydrofolate + NAD+ <=> 5,10-Methylenetetrahydrofolate + Ammonia + CO2 + NADH + H+ (R01221, EC 1.4.1.27). Catalysed by dihydrolipoyl dehydrogenase: ALE3EI_2347, ALE3EI_2504.
* Acetate => Acetyl-CoA. ATP + Acetate + CoA <=> AMP + Diphosphate + Acetyl-CoA (R00235, EC 6.2.1.1). Catalysed by acetyl-CoA synthetase: ALE3EI_1061.
